Phenylacetate degradation in Streptomyces coelicoflavus

Class: Aromatic compound metabolism. Proteins placed by automatic annotation (unreviewed entries).

Member: phenylacetate--CoA ligase (EC 6.2.1.30). Genes: paaF (G3I46_34170, A0A6N9UUT7)
  2-phenylacetate + ATP + CoA = phenylacetyl-CoA + AMP + diphosphate [RHEA:20956]
